Organism: Glaciimonas immobilis. Proteins placed by automatic annotation (unreviewed entries).

Member: phosphogluconate dehydratase (EC 4.2.1.12). Genes: edd (HNR39_001145, A0A840RQQ3)
  6-phospho-D-gluconate = 2-dehydro-3-deoxy-6-phospho-D-gluconate + H2O [RHEA:17277]

Pathway: Entner-Doudoroff pathway (carbohydrate metabolism) in Glaciimonas immobilis.
